Heme O biosynthesis in Dictyobacter aurantiacus

Class: Porphyrin-containing compound metabolism. Proteins placed by automatic annotation (unreviewed entries).

Sub-pathway: heme O from protoheme
Step 1 of 1: heme o synthase (EC 2.5.1.141). Genes: ctaB_1 (KDAU_16280, A0A401ZBR7), ctaB_2 (KDAU_40640, A0A401ZIR3)
  heme b + (2E,6E)-farnesyl diphosphate + H2O = Fe(II)-heme o + diphosphate [RHEA:28070]
